Organism: Zea mays
Source: MapMan bin assignment (PLAZA 5.0)

Genes assigned to this bin (11):
- LOC100273409 (uncharacterized LOC100273409)
- LOC100279995 (putative RING zinc finger domain superfamily protein)
- LOC100383448 (putative RING zinc finger domain superfamily protein)
- LOC103633066 (probable E3 ubiquitin-protein ligase ARI2)
- LOC103639406 (probable E3 ubiquitin-protein ligase ARI2)
- LOC103645186 (probable E3 ubiquitin-protein ligase ARI8)
- LOC103648198 (uncharacterized LOC103648198)
- LOC103654420 (probable E3 ubiquitin-protein ligase ARI8)
- Zm00001eb165360
- Zm00001eb309470
- Zm00001eb383420

MapMan bin: Protein homeostasis > ubiquitin-proteasome system > ubiquitin-fold protein conjugation > ubiquitin conjugation (ubiquitylation) > ubiquitin-ligase E3 activities > RBR-type E3 ligase activities > E3 ubiquitin ligase (RBR-Ariadne)
Identifier: 19.2.2.1.4.4.1
Parent bin: Protein homeostasis > ubiquitin-proteasome system > ubiquitin-fold protein conjugation > ubiquitin conjugation (ubiquitylation) > ubiquitin-ligase E3 activities > RBR-type E3 ligase activities
